Organism: Microlunatus sagamiharensis. Proteins placed by automatic annotation (unreviewed entries).

Member. Genes: SAMN04488544_1288 (A0A1H2M2L5)
  1,2-di-(9Z-octadecenoyl)-sn-glycero-3-cytidine-5'-diphosphate + 1D-myo-inositol 3-phosphate = 1,2-di-(9Z-octadecenoyl)-sn-glycero-3-phospho-(1D-myo-inositol-3-phosphate) + CMP + H(+) [RHEA:61216]
  a CDP-1,2-diacyl-sn-glycerol + 1D-myo-inositol 3-phosphate = a 1,2-diacyl-sn-glycero-3-phospho-(1D-myo-inositol-3-phosphate) + CMP + H(+) [RHEA:60504]

Pathway: phosphatidylinositol phosphate biosynthesis (phospholipid metabolism) in Microlunatus sagamiharensis.
